Pathway: Fatty acid biosynthesis - Pseudomonas muyukensis
KEGG pathway pmuy00061
Organism: Pseudomonas muyukensis (Prokaryotes > Bacteria > other Gammaproteobacteria > Pseudomonas)
Projected from a reference pathway through KEGG orthologs, so not all of it need apply to this organism.
Class: Metabolism > Lipid metabolism

Fatty acid biosynthesis, elongation (module M00083, complete in this genome)
(1) Acetyl-[acyl-carrier protein] + Malonyl-[acyl-carrier protein] => Acetoacetyl-[acp]. Acetyl-[acyl-carrier protein] + Malonyl-[acyl-carrier protein] <=> Acetoacetyl-[acp] + CO2 + Acyl-carrier protein (R04355, EC 2.3.1.179, 2.3.1.41). Catalysed by 3-oxoacyl-[acyl-carrier-protein] synthase I: fabB (KSS95_19360); 3-oxoacyl-[acyl-carrier-protein] synthase II: fabF (KSS95_10400).
(2) Acetoacetyl-[acp] <=> (3R)-3-Hydroxybutanoyl-[acyl-carrier protein]. (3R)-3-Hydroxybutanoyl-[acyl-carrier protein] + NADP+ <=> Acetoacetyl-[acp] + NADPH + H+ (R04533, EC 1.1.1.100). Catalysed by 3-oxoacyl-[acyl-carrier protein] reductase: KSS95_10120, fabG (KSS95_10390), KSS95_15545, KSS95_06090.
(3) (3R)-3-Hydroxybutanoyl-[acyl-carrier protein] <=> But-2-enoyl-[acyl-carrier protein]. (3R)-3-Hydroxybutanoyl-[acyl-carrier protein] <=> But-2-enoyl-[acyl-carrier protein] + H2O (R04428, EC 4.2.1.59). Catalysed by 3-hydroxyacyl-[acyl-carrier protein] dehydratase / trans-2-decenoyl-[acyl-carrier protein] isomerase: fabA (KSS95_19355); 3-hydroxyacyl-[acyl-carrier-protein] dehydratase: fabZ (KSS95_21790).
(4) But-2-enoyl-[acyl-carrier protein] <=> Butyryl-[acp]. Butyryl-[acp] + NAD+ <=> But-2-enoyl-[acyl-carrier protein] + NADH + H+ (R04429, EC 1.3.1.9). Catalysed by enoyl-[acyl-carrier protein] reductase / trans-2-enoyl-CoA reductase (NAD+): KSS95_07125.
(5) Butyryl-[acp] + Malonyl-[acyl-carrier protein] => 3-Oxohexanoyl-[acp]. Butyryl-[acp] + Malonyl-[acyl-carrier protein] <=> 3-Oxohexanoyl-[acp] + CO2 + Acyl-carrier protein (R04952, EC 2.3.1.179, 2.3.1.41). Catalysed by 3-oxoacyl-[acyl-carrier-protein] synthase I: fabB; 3-oxoacyl-[acyl-carrier-protein] synthase II: fabF.
(6) 3-Oxohexanoyl-[acp] <=> (3R)-3-Hydroxyhexanoyl-[acyl-carrier protein]. (3R)-3-Hydroxyhexanoyl-[acyl-carrier protein] + NADP+ <=> 3-Oxohexanoyl-[acp] + NADPH + H+ (R04953, EC 1.1.1.100). Catalysed by 3-oxoacyl-[acyl-carrier protein] reductase: KSS95_10120, fabG, KSS95_15545, KSS95_06090.
(7) (3R)-3-Hydroxyhexanoyl-[acyl-carrier protein] <=> trans-Hex-2-enoyl-[acp]. (3R)-3-Hydroxyhexanoyl-[acyl-carrier protein] <=> trans-Hex-2-enoyl-[acp] + H2O (R04954, EC 4.2.1.59). Catalysed by 3-hydroxyacyl-[acyl-carrier protein] dehydratase / trans-2-decenoyl-[acyl-carrier protein] isomerase: fabA; 3-hydroxyacyl-[acyl-carrier-protein] dehydratase: fabZ.
(8) trans-Hex-2-enoyl-[acp] <=> Hexanoyl-[acp]. Hexanoyl-[acp] + NAD+ <=> trans-Hex-2-enoyl-[acp] + NADH + H+ (R04955, EC 1.3.1.9). Catalysed by enoyl-[acyl-carrier protein] reductase / trans-2-enoyl-CoA reductase (NAD+): KSS95_07125.
(9) Hexanoyl-[acp] + Malonyl-[acyl-carrier protein] => 3-Oxooctanoyl-[acp]. Hexanoyl-[acp] + Malonyl-[acyl-carrier protein] <=> 3-Oxooctanoyl-[acp] + CO2 + Acyl-carrier protein (R04957, EC 2.3.1.179, 2.3.1.41). Catalysed by 3-oxoacyl-[acyl-carrier-protein] synthase I: fabB; 3-oxoacyl-[acyl-carrier-protein] synthase II: fabF.
(10) 3-Oxooctanoyl-[acp] <=> (3R)-3-Hydroxyoctanoyl-[acyl-carrier protein]. (3R)-3-Hydroxyoctanoyl-[acyl-carrier protein] + NADP+ <=> 3-Oxooctanoyl-[acp] + NADPH + H+ (R04536, EC 1.1.1.100). Catalysed by 3-oxoacyl-[acyl-carrier protein] reductase: KSS95_10120, fabG, KSS95_15545, KSS95_06090.
(11) (3R)-3-Hydroxyoctanoyl-[acyl-carrier protein] <=> trans-Oct-2-enoyl-[acp]. (3R)-3-Hydroxyoctanoyl-[acyl-carrier protein] <=> trans-Oct-2-enoyl-[acp] + H2O (R04537, EC 4.2.1.59). Catalysed by 3-hydroxyacyl-[acyl-carrier protein] dehydratase / trans-2-decenoyl-[acyl-carrier protein] isomerase: fabA; 3-hydroxyacyl-[acyl-carrier-protein] dehydratase: fabZ.
(12) trans-Oct-2-enoyl-[acp] <=> Octanoyl-[acp]. Octanoyl-[acp] + NAD+ <=> trans-Oct-2-enoyl-[acp] + NADH + H+ (R04958, EC 1.3.1.9). Catalysed by enoyl-[acyl-carrier protein] reductase / trans-2-enoyl-CoA reductase (NAD+): KSS95_07125.
(13) Octanoyl-[acp] + Malonyl-[acyl-carrier protein] => 3-Oxodecanoyl-[acp]. Octanoyl-[acp] + Malonyl-[acyl-carrier protein] <=> 3-Oxodecanoyl-[acp] + CO2 + Acyl-carrier protein (R04960, EC 2.3.1.179, 2.3.1.41). Catalysed by 3-oxoacyl-[acyl-carrier-protein] synthase I: fabB; 3-oxoacyl-[acyl-carrier-protein] synthase II: fabF.
(14) 3-Oxodecanoyl-[acp] <=> (3R)-3-Hydroxydecanoyl-[acyl-carrier protein]. (3R)-3-Hydroxydecanoyl-[acyl-carrier protein] + NADP+ <=> 3-Oxodecanoyl-[acp] + NADPH (R04534, EC 1.1.1.100). Catalysed by 3-oxoacyl-[acyl-carrier protein] reductase: KSS95_10120, fabG, KSS95_15545, KSS95_06090.
(15) (3R)-3-Hydroxydecanoyl-[acyl-carrier protein] <=> trans-Dec-2-enoyl-[acp]. (3R)-3-Hydroxydecanoyl-[acyl-carrier protein] <=> trans-Dec-2-enoyl-[acp] + H2O (R04535, EC 4.2.1.59). Catalysed by 3-hydroxyacyl-[acyl-carrier protein] dehydratase / trans-2-decenoyl-[acyl-carrier protein] isomerase: fabA; 3-hydroxyacyl-[acyl-carrier-protein] dehydratase: fabZ.
(16) trans-Dec-2-enoyl-[acp] <=> Decanoyl-[acp]. Decanoyl-[acp] + NAD+ <=> trans-Dec-2-enoyl-[acp] + NADH + H+ (R04961, EC 1.3.1.9). Catalysed by enoyl-[acyl-carrier protein] reductase / trans-2-enoyl-CoA reductase (NAD+): KSS95_07125.
(17) Decanoyl-[acp] + Malonyl-[acyl-carrier protein] => 3-Oxododecanoyl-[acp]. Decanoyl-[acp] + Malonyl-[acyl-carrier protein] <=> 3-Oxododecanoyl-[acp] + CO2 + Acyl-carrier protein (R04963, EC 2.3.1.179, 2.3.1.41). Catalysed by 3-oxoacyl-[acyl-carrier-protein] synthase I: fabB; 3-oxoacyl-[acyl-carrier-protein] synthase II: fabF.
(18) 3-Oxododecanoyl-[acp] <=> (3R)-3-Hydroxydodecanoyl-[acyl-carrier protein]. (3R)-3-Hydroxydodecanoyl-[acyl-carrier protein] + NADP+ <=> 3-Oxododecanoyl-[acp] + NADPH + H+ (R04964, EC 1.1.1.100). Catalysed by 3-oxoacyl-[acyl-carrier protein] reductase: KSS95_10120, fabG, KSS95_15545, KSS95_06090.
(19) (3R)-3-Hydroxydodecanoyl-[acyl-carrier protein] <=> trans-Dodec-2-enoyl-[acp]. (3R)-3-Hydroxydodecanoyl-[acyl-carrier protein] <=> trans-Dodec-2-enoyl-[acp] + H2O (R04965, EC 4.2.1.59). Catalysed by 3-hydroxyacyl-[acyl-carrier protein] dehydratase / trans-2-decenoyl-[acyl-carrier protein] isomerase: fabA; 3-hydroxyacyl-[acyl-carrier-protein] dehydratase: fabZ.
(20) trans-Dodec-2-enoyl-[acp] <=> Dodecanoyl-[acyl-carrier protein]. Dodecanoyl-[acyl-carrier protein] + NAD+ <=> trans-Dodec-2-enoyl-[acp] + NADH + H+ (R04724, EC 1.3.1.9). Catalysed by enoyl-[acyl-carrier protein] reductase / trans-2-enoyl-CoA reductase (NAD+): KSS95_07125.
(21) Dodecanoyl-[acyl-carrier protein] + Malonyl-[acyl-carrier protein] => 3-Oxotetradecanoyl-[acp]. Dodecanoyl-[acyl-carrier protein] + Malonyl-[acyl-carrier protein] <=> 3-Oxotetradecanoyl-[acp] + CO2 + Acyl-carrier protein (R04726, EC 2.3.1.179, 2.3.1.41). Catalysed by 3-oxoacyl-[acyl-carrier-protein] synthase I: fabB; 3-oxoacyl-[acyl-carrier-protein] synthase II: fabF.
(22) 3-Oxotetradecanoyl-[acp] <=> (3R)-3-Hydroxytetradecanoyl-[acyl-carrier protein]. (3R)-3-Hydroxytetradecanoyl-[acyl-carrier protein] + NADP+ <=> 3-Oxotetradecanoyl-[acp] + NADPH + H+ (R04566, EC 1.1.1.100). Catalysed by 3-oxoacyl-[acyl-carrier protein] reductase: KSS95_10120, fabG, KSS95_15545, KSS95_06090.
(23) (3R)-3-Hydroxytetradecanoyl-[acyl-carrier protein] <=> trans-Tetradec-2-enoyl-[acp]. (3R)-3-Hydroxytetradecanoyl-[acyl-carrier protein] <=> trans-Tetradec-2-enoyl-[acp] + H2O (R04568, EC 4.2.1.59). Catalysed by 3-hydroxyacyl-[acyl-carrier protein] dehydratase / trans-2-decenoyl-[acyl-carrier protein] isomerase: fabA; 3-hydroxyacyl-[acyl-carrier-protein] dehydratase: fabZ.
(24) trans-Tetradec-2-enoyl-[acp] <=> Tetradecanoyl-[acp]. Tetradecanoyl-[acp] + NAD+ <=> trans-Tetradec-2-enoyl-[acp] + NADH + H+ (R04966, EC 1.3.1.9). Catalysed by enoyl-[acyl-carrier protein] reductase / trans-2-enoyl-CoA reductase (NAD+): KSS95_07125.
(25) Tetradecanoyl-[acp] + Malonyl-[acyl-carrier protein] => 3-Oxohexadecanoyl-[acp]. Tetradecanoyl-[acp] + Malonyl-[acyl-carrier protein] <=> 3-Oxohexadecanoyl-[acp] + CO2 + Acyl-carrier protein (R04968, EC 2.3.1.179, 2.3.1.41). Catalysed by 3-oxoacyl-[acyl-carrier-protein] synthase I: fabB; 3-oxoacyl-[acyl-carrier-protein] synthase II: fabF.
(26) 3-Oxohexadecanoyl-[acp] <=> (3R)-3-Hydroxypalmitoyl-[acyl-carrier protein]. (3R)-3-Hydroxypalmitoyl-[acyl-carrier protein] + NADP+ <=> 3-Oxohexadecanoyl-[acp] + NADPH + H+ (R04543, EC 1.1.1.100). Catalysed by 3-oxoacyl-[acyl-carrier protein] reductase: KSS95_10120, fabG, KSS95_15545, KSS95_06090.
(27) (3R)-3-Hydroxypalmitoyl-[acyl-carrier protein] <=> trans-Hexadec-2-enoyl-[acp]. (3R)-3-Hydroxypalmitoyl-[acyl-carrier protein] <=> trans-Hexadec-2-enoyl-[acp] + H2O (R04544, EC 4.2.1.59). Catalysed by 3-hydroxyacyl-[acyl-carrier protein] dehydratase / trans-2-decenoyl-[acyl-carrier protein] isomerase: fabA; 3-hydroxyacyl-[acyl-carrier-protein] dehydratase: fabZ.
(28) trans-Hexadec-2-enoyl-[acp] <=> Hexadecanoyl-[acp]. Hexadecanoyl-[acp] + NAD+ <=> trans-Hexadec-2-enoyl-[acp] + NADH + H+ (R04969, EC 1.3.1.9). Catalysed by enoyl-[acyl-carrier protein] reductase / trans-2-enoyl-CoA reductase (NAD+): KSS95_07125.

Fatty acid biosynthesis, initiation (module M00082, complete in this genome)
(1) Acetyl-CoA <=> Malonyl-CoA. ATP + Acetyl-CoA + HCO3- <=> ADP + Orthophosphate + Malonyl-CoA (R00742, EC 6.4.1.2). Catalysed by acetyl-CoA carboxylase, biotin carboxylase subunit: accC (KSS95_05905); acetyl-CoA carboxylase carboxyl transferase subunit alpha: KSS95_21765; acetyl-CoA carboxylase carboxyl transferase subunit beta: accD (KSS95_10600); acetyl-CoA carboxylase biotin carboxyl carrier protein: accB (KSS95_05910).
(2) Malonyl-CoA => Malonyl-[acyl-carrier protein]. Malonyl-CoA + Acyl-carrier protein <=> CoA + Malonyl-[acyl-carrier protein] (R01626, EC 2.3.1.39). Catalysed by [acyl-carrier-protein] S-malonyltransferase: fabD (KSS95_10385).
(3) From the substrate of step 1: Acetyl-CoA => Acetyl-[acyl-carrier protein]. Reaction R01624. No gene is listed for this step.
(4) Acetyl-[acyl-carrier protein] + Malonyl-[acyl-carrier protein] => Acetoacetyl-[acp]. Reaction R04355 (fabB, fabF), as in step 1 of module M00083.
- Alternative to steps 3-4: Acetyl-CoA + Malonyl-[acyl-carrier protein] => Acetoacetyl-[acp]. Acetyl-CoA + Malonyl-[acyl-carrier protein] <=> Acetoacetyl-[acp] + CoA + CO2 (R10707, EC 2.3.1.180). Catalysed by 3-oxoacyl-[acyl-carrier-protein] synthase III: KSS95_20085.

Further reactions
- Hexadecanoic acid => Palmitoyl-CoA. ATP + Hexadecanoic acid + CoA <=> AMP + Palmitoyl-CoA + Diphosphate (R01280, EC 6.2.1.3). Catalysed by long-chain-fatty-acid---CoA ligase: fadD1 (KSS95_20685), fadD2 (KSS95_20690).
- Acyl-[acyl-carrier protein] + Malonyl-[acyl-carrier protein] => 3-Oxoacyl-[acyl-carrier protein]. Acyl-[acyl-carrier protein] + Malonyl-[acyl-carrier protein] <=> 3-Oxoacyl-[acyl-carrier protein] + CO2 + Acyl-carrier protein (R02768, EC 2.3.1.179, 2.3.1.41). Catalysed by 3-oxoacyl-[acyl-carrier-protein] synthase I: fabB; 3-oxoacyl-[acyl-carrier-protein] synthase II: fabF.
- 3-Oxoacyl-[acyl-carrier protein] <=> (3R)-3-Hydroxyacyl-[acyl-carrier protein]. (3R)-3-Hydroxyacyl-[acyl-carrier protein] + NADP+ <=> 3-Oxoacyl-[acyl-carrier protein] + NADPH + H+ (R02767, EC 1.1.1.100). Catalysed by 3-oxoacyl-[acyl-carrier protein] reductase: KSS95_10120, fabG, KSS95_15545, KSS95_06090.
- (3R)-3-Hydroxyacyl-[acyl-carrier protein] <=> trans-2,3-Dehydroacyl-[acyl-carrier protein]. (3R)-3-Hydroxyacyl-[acyl-carrier protein] <=> trans-2,3-Dehydroacyl-[acyl-carrier protein] + H2O (R10208, EC 4.2.1.59). Catalysed by 3-hydroxyacyl-[acyl-carrier protein] dehydratase / trans-2-decenoyl-[acyl-carrier protein] isomerase: fabA; 3-hydroxyacyl-[acyl-carrier-protein] dehydratase: fabZ.
- trans-2,3-Dehydroacyl-[acyl-carrier protein] <=> Acyl-[acyl-carrier protein]. Acyl-[acyl-carrier protein] + NAD+ <=> trans-2,3-Dehydroacyl-[acyl-carrier protein] + NADH + H+ (R01403, EC 1.3.1.9). Catalysed by enoyl-[acyl-carrier protein] reductase / trans-2-enoyl-CoA reductase (NAD+): KSS95_07125.
- Hexadecanoyl-[acp] + Malonyl-[acyl-carrier protein] => 3-Oxostearoyl-[acp]. Hexadecanoyl-[acp] + Malonyl-[acyl-carrier protein] <=> 3-Oxostearoyl-[acp] + Acyl-carrier protein + CO2 (R07762, EC 2.3.1.179, 2.3.1.41). Catalysed by 3-oxoacyl-[acyl-carrier-protein] synthase I: fabB; 3-oxoacyl-[acyl-carrier-protein] synthase II: fabF.
- 3-Oxostearoyl-[acp] <=> (3R)-3-Hydroxyoctadecanoyl-[acyl-carrier protein]. 3-Oxostearoyl-[acp] + NADPH + H+ <=> (3R)-3-Hydroxyoctadecanoyl-[acyl-carrier protein] + NADP+ (R07763, EC 1.1.1.100). Catalysed by 3-oxoacyl-[acyl-carrier protein] reductase: KSS95_10120, fabG, KSS95_15545, KSS95_06090.
- (3R)-3-Hydroxyoctadecanoyl-[acyl-carrier protein] <=> (2E)-Octadecenoyl-[acp]. (3R)-3-Hydroxyoctadecanoyl-[acyl-carrier protein] <=> (2E)-Octadecenoyl-[acp] + H2O (R07764, EC 2.3.1.-, 4.2.1.-). Catalysed by 3-hydroxyacyl-[acyl-carrier-protein] dehydratase: fabZ.
- trans-Dec-2-enoyl-[acp] <=> cis-Dec-3-enoyl-[acp] (R07639, EC 5.3.3.14). Catalysed by 3-hydroxyacyl-[acyl-carrier protein] dehydratase / trans-2-decenoyl-[acyl-carrier protein] isomerase: fabA.
- Long-chain fatty acid => Long-chain acyl-CoA. ATP + Long-chain fatty acid + CoA <=> AMP + Diphosphate + Long-chain acyl-CoA (R00390, EC 6.2.1.3). Catalysed by long-chain-fatty-acid---CoA ligase: fadD1, fadD2.

Compounds on the reference map, across all species
Acetyl-CoA; Malonyl-CoA; Palmitoyl-CoA; Acyl-[acyl-carrier protein]; Acyl-carrier protein; Hexadecanoic acid; Malonate; Long-chain fatty acid; 3-Oxoacyl-[acyl-carrier protein]; trans-2,3-Dehydroacyl-[acyl-carrier protein]; (9Z)-Octadecenoic acid; Oleoyl-[acyl-carrier protein]; Malonyl-[acyl-carrier protein]; (3R)-3-Hydroxyacyl-[acyl-carrier protein]; Octadecanoic acid; Decanoic acid; Dodecanoic acid; Long-chain acyl-CoA; Acetyl-[acyl-carrier protein]; Octadecanoyl-[acyl-carrier protein]; cis-Dec-3-enoyl-[acp]; But-2-enoyl-[acyl-carrier protein]; (3R)-3-Hydroxybutanoyl-[acyl-carrier protein]; (3R)-3-Hydroxydecanoyl-[acyl-carrier protein]; (3R)-3-Hydroxyoctanoyl-[acyl-carrier protein]; (3R)-3-Hydroxypalmitoyl-[acyl-carrier protein]; (3R)-3-Hydroxytetradecanoyl-[acyl-carrier protein]; Dodecanoyl-[acyl-carrier protein]; Acetoacetyl-[acp]; Butyryl-[acp]; 3-Oxohexanoyl-[acp]; (3R)-3-Hydroxyhexanoyl-[acyl-carrier protein]; trans-Hex-2-enoyl-[acp]; Hexanoyl-[acp]; 3-Oxooctanoyl-[acp]; trans-Oct-2-enoyl-[acp]; Octanoyl-[acp]; 3-Oxodecanoyl-[acp]; trans-Dec-2-enoyl-[acp]; Decanoyl-[acp]; 3-Oxododecanoyl-[acp]; (3R)-3-Hydroxydodecanoyl-[acyl-carrier protein]; trans-Dodec-2-enoyl-[acp]; 3-Oxotetradecanoyl-[acp]; trans-Tetradec-2-enoyl-[acp]; Tetradecanoyl-[acp]; 3-Oxohexadecanoyl-[acp]; trans-Hexadec-2-enoyl-[acp]; Hexadecanoyl-[acp]; Octanoic acid; Tetradecanoic acid; (9Z)-Hexadecenoic acid; 3-Oxostearoyl-[acp]; (3R)-3-Hydroxyoctadecanoyl-[acyl-carrier protein]; (2E)-Octadecenoyl-[acp]; Hexadecenoyl-[acyl-carrier protein]; Long-chain acyl-[acyl-carrier protein]; n-7 Unsaturated acyl-[acyl-carrier protein]

Modules complete in this genome
- beta-Oxidation, acyl-CoA synthesis (M00086)
- Fatty acid biosynthesis, initiation (M00082)
- Fatty acid biosynthesis, elongation (M00083)

Related pathways
- Citrate cycle (TCA cycle); Fatty acid degradation; beta-Alanine metabolism; Glycerolipid metabolism; Glycerophospholipid metabolism; Pyruvate metabolism; Lipoic acid metabolism
